A KEGG organism pathway
Organism: Variibacter gotjawalensis (Prokaryotes > Bacteria > Alphaproteobacteria > Variibacter)
The steps and any description are KEGG's general ones. This genome's genes are matched to them by orthology.

Reactions:
D-Glucose 1-phosphate => dTDP-glucose. dTTP + D-Glucose 1-phosphate <=> Diphosphate + dTDP-glucose (R02328, EC 2.7.7.24). Catalysed by glucose-1-phosphate thymidylyltransferase: rmlA (GJW-30_1_00104).
dTDP-glucose => dTDP-4-oxo-6-deoxy-D-glucose. dTDP-glucose <=> dTDP-4-oxo-6-deoxy-D-glucose + H2O (R06513, EC 4.2.1.46). Catalysed by dTDP-glucose 4,6-dehydratase: rffG (GJW-30_1_00106).

This pathway is Acarbose and validamycin biosynthesis - Variibacter gotjawalensis.
KEGG pathway vgo00525
Class: Metabolism > Biosynthesis of other secondary metabolites
